1,4-dihydroxy-2-naphthoate biosynthesis in Anoxybacillus tengchongensis

Class: Quinol/quinone metabolism. Proteins placed by automatic annotation (unreviewed entries).

Sub-pathway: 1,4-dihydroxy-2-naphthoate from chorismate
Step 1 of 7: isochorismate synthase (EC 5.4.4.2). Genes: menF (HNQ82_002576, A0A7X0DAH5)
  chorismate = isochorismate [RHEA:18985]
Step 2 of 7: 2-succinyl-5-enolpyruvyl-6-hydroxy-3-cyclohexene-1-carboxylic-acid synthase (EC 2.2.1.9). Genes: menD (HNQ82_002575, A0A7W9YU99)
  isochorismate + 2-oxoglutarate + H(+) = 5-enolpyruvoyl-6-hydroxy-2-succinyl-cyclohex-3-ene-1-carboxylate + CO2 [RHEA:25593]
Step 3 of 7: 2-succinyl-6-hydroxy-2,4-cyclohexadiene-1-carboxylate synthase (EC 4.2.99.20). Genes: menH (HNQ82_002574, A0A7W9YT37)
  5-enolpyruvoyl-6-hydroxy-2-succinyl-cyclohex-3-ene-1-carboxylate = (1R,6R)-6-hydroxy-2-succinyl-cyclohexa-2,4-diene-1-carboxylate + pyruvate [RHEA:25597]
Step 4 of 7: o-succinylbenzoate synthase (EC 4.2.1.113). Genes: menC (HNQ82_001262, A0A7X0D9B0)
  (1R,6R)-6-hydroxy-2-succinyl-cyclohexa-2,4-diene-1-carboxylate = 2-succinylbenzoate + H2O [RHEA:10196]
Step 5 of 7: o-succinylbenzoate--CoA ligase (EC 6.2.1.26). Genes: menE (HNQ82_002572, A0A7W9YST3)
  2-succinylbenzoate + ATP + CoA = 2-succinylbenzoyl-CoA + AMP + diphosphate [RHEA:17009]
Step 6 of 7: 1,4-dihydroxy-2-naphthoyl-CoA synthase (EC 4.1.3.36). Genes: menB (HNQ82_002573, A0A7W9YTD2)
  2-succinylbenzoyl-CoA + H(+) = 1,4-dihydroxy-2-naphthoyl-CoA + H2O [RHEA:26562]
